L-histidine degradation III in Dictyota dichotoma
Subsystem of 16bestgem Dictyota dichotoma MALE, a genome-scale metabolic model of Dictyota dichotoma. It holds 3 reactions and 5 genes.

- N-formimino-L-glutamate + a tetrahydrofolate → 5-formimidoyltetrahydrofolate + L-glutamate in the cytosol. glutamate formimidoyltransferase, encoded by D_dichotoma_M_contig538_15960_1.
- 5-formimidoyltetrahydrofolate + 2 H+ ⇌ ammonium + a 5,10-methenyltetrahydrofolate in the cytosol. formimidoyltetrahydrofolate cyclodeaminase, encoded by D_dichotoma_M_contig538_15960_1.
- a 5,10-methenyltetrahydrofolate + H2O ⇌ H+ + an N10-formyltetrahydrofolate in the cytosol. 5,10-Methenyltetrahydrofolate 5-hydrolase(decyclizing), encoded by (D_dichotoma_M_contig21_6856_1) or (D_dichotoma_M_contig26_8960_1) or (D_dichotoma_M_contig110_881_1) or (D_dichotoma_M_contig251_8623_1).